EMBL GEMs Haemophilus ducreyi 35000HP, a genome-scale metabolic model of Haemophilus ducreyi 35000HP: subsystems with one or two reactions
The model file names no subsystems; reactions are grouped by the subsystem or pathway that their identifiers have in BiGG, VMH, KEGG or MetaCyc, so a group may be only a fragment of its pathway.

- AMP + Inorganic triphosphate <-> ADP + Diphosphate in the cytosol. Adenylate kinase (Inorganic triphosphate) (EC 2.7.4.3), no gene assigned.
- H+ + H2O + 5-Methylcytosine <-> Ammonium + Thymine in the cytosol. 5-Methylcytosine aminohydrolase (EC 3.5.4.1), encoded by WP_010945403.1.
Subsystem: Nucleotide Metabolism

- 5-Amino-1-(5-Phospho-D-ribosyl)imidazole-4-carboxamide + ATP + Formate -> ADP + 5-Formamido-1-(5-phospho-D-ribosyl)imidazole-4-carboxamide + Phosphate in the cytosol. AICART2 (EC 6.3.4.23), no gene assigned.
Subsystem: Purine metabolism

- Beta-Alanine + Pyruvate <-> L-Alanine + Malonate semialdehyde in the cytosol. B alanine pyruvate aminotransferase (EC 2.6.1.18), no gene assigned.
Subsystem: beta-Alanine metabolism

- ATP [cytosol] + H2O [cytosol] + L-Arginine [extracellular space] -> ADP [cytosol] + L-Arginine [cytosol] + H+ [cytosol] + Phosphate [cytosol]. L-arginine transport via ABC system (EC 3.6.3.21), encoded by WP_010944760.1 and WP_010944761.1 and WP_010944762.1 and WP_010944763.1.
Subsystem: ATP-driven transport

- Ornithine [cytosol] + L-Arginine [extracellular space] <-> L-Arginine [cytosol] + Ornithine [extracellular space]. Arginine/ornithine antiporter, encoded by WP_010944556.1.
Subsystem: ARG transport

- Glycine betaine + L-Homocysteine -> L-Methionine + N,N-Dimethylglycine in the cytosol. Betaine-homocysteine S-methyltransferase (EC 2.1.1.5), no gene assigned.
- FAD + H2O + N,N-Dimethylglycine <-> FADH2 + Formaldehyde + Sarcosine in the cytosol. DMGDH, no gene assigned.
Subsystem: Glycine, serine and threonine metabolism

- CMP + CTP <-> 2 CDP in the cytosol. Adenylate kinase, encoded by WP_010944772.1.
- CTP + DCMP <-> CDP + DCDP in the cytosol. Adenylate kinase, encoded by WP_010944772.1.
Subsystem: Nucleotides

- 2 S-Adenosyl-L-methionine + Coproporphyrinogen III + 2 NADPH + 2 Ferredoxin (oxidized form 4:2) -> 2 CO2 + 2 5'-Deoxyadenosine + 2 H+ + 2 L-Methionine + 2 NADP+ + Protoporphyrinogen IX + 2 Ferredoxin (reduced form 4:2) in the cytosol. Oxygen Independent coproporphyrinogen-III oxidase, encoded by WP_010944106.1.
Subsystem: Vitamins and Cofactor Biosynthesis

- (S)-Dihydroorotate + Menaquinone 6 <-> Orotate + Menaquinol 6 in the cytosol. DHORD3 (EC 1.3.3.1), no gene assigned.
Subsystem: UTP/CTP de novo Synthesis

- GTP + 3 H2O -> Formate + 2 H+ + Diphosphate + 2 5 Diamino 6 hydroxy 4 5 phosphoribosylamino pyrimidine in the cytosol. GTP cyclohydrolase II, encoded by WP_010945067.1.
- H+ + H2O + 2 5 Diamino 6 hydroxy 4 5 phosphoribosylamino pyrimidine -> 5-Amino-6-(5'-phosphoribosylamino)uracil + Ammonium in the cytosol. Diaminohydroxyphosphoribosylaminopyrimidine deaminase, encoded by WP_010945065.1.
Subsystem: Riboflavin metabolism

- ATP + CoA + Tetradecanoate (n-C14:0) -> AMP + Diphosphate + Tetradecanoyl-CoA (n-C14:0CoA) in the cytosol. Fatty acid  CoA ligase  tetradecanoate, no gene assigned.
Subsystem: Fatty Acid Degradation

- ATP + CoA + Hexadecanoate (n-C16:0) -> AMP + Palmitoyl-CoA (n-C16:0CoA) + Diphosphate in the cytosol. Fatty acid  CoA ligase  hexadecanoate (EC 6.2.1.3), no gene assigned.
Subsystem: Fatty acid activation

- D-Fructose 1-phosphate <-> Dihydroxyacetone phosphate + D-Glyceraldehyde in the cytosol. D Fructose 1 phosphate D glyceraldehyde 3 phosphate lyase (EC 4.1.2.13), no gene assigned.
Subsystem: Fructose and mannose metabolism

- 2 Flavodoxin reduced + H+ + NADH + 2 NADP+ <-> 2 Flavodoxin semi oxidized + NAD+ + 2 NADPH in the cytosol. Flavodoxin : nadp reductase, no gene assigned.
Subsystem: Energy Metabolism

- (R)-S-Lactoylglutathione <-> Reduced glutathione + Methylglyoxal in the cytosol. Glyoxalase I; Ni-dependent (EC 4.4.1.5), encoded by WP_010944593.1.
Subsystem: Calvin cycle/Pentose phosphate pathway

- CO2 + H2O <-> H+ + Bicarbonate in the cytosol. HCO3 equilibration reaction (EC 4.2.1.1), encoded by WP_010944962.1 or WP_010945227.1 (can also be spontaneous).
Subsystem: Butanoate metabolism

- D-Lactate + Menaquinone 6 -> Pyruvate + Menaquinol 6 in the cytosol. LDH D1, no gene assigned.
Subsystem: Respiratory chain

- 2-C-methyl-D-erythritol 2,4-cyclodiphosphate + H+ -> 1-hydroxy-2-methyl-2-(E)-butenyl 4-diphosphate + H2O in the cytosol. 2C-methyl-D-erythritol 2,4 cyclodiphosphate dehydratase, encoded by WP_010944964.1.
Subsystem: Polyprenyl Metabolism

- D-Glucose 6-phosphate -> 1D-myo-Inositol 1-phosphate in the cytosol. Myo Inositol 1 phosphate synthase (EC 5.5.1.4), no gene assigned.
Subsystem: Inositol phosphate metabolism

- CoA + NAD+ + Propanal <-> H+ + NADH + Propanoyl-CoA in the cytosol. Methylmalonate-semialdehyde dehydrogenase (propanol) (EC 1.2.1.87), no gene assigned.
Subsystem: 1 2 Propanediol Catabolism

- CoA + Malonate semialdehyde + NAD+ -> Acetyl-CoA + CO2 + NADH in the cytosol. Methylmalonate-semialdehyde dehydrogenase (malonic semialdehyde) (EC 1.2.1.27), no gene assigned.
Subsystem: Inositol Metabolism

- H+ + Nicotinamide + 5-Phospho-alpha-D-ribose 1-diphosphate -> NMN + Diphosphate in the cytosol. NMN synthetase (EC 2.4.2.12), encoded by WP_010945301.1.
Subsystem: NAD Metabolism

- ATP + H2O -> ADP + H+ + Phosphate in the cytosol. Nucleoside-triphosphatase (ATP) (EC 3.6.4.9), encoded by WP_010944236.1 or WP_010944955.1 or WP_010945002.1 or WP_010945340.1.
- ATP + H2O -> ADP + H+ + Phosphate in the cytosol. ATP maintenance requirement (EC 3.6.1.15, 3.6.1.3, 3.6.1.5), spontaneous (no gene).
Subsystem: Biomass and maintenance functions

- H+ [extracellular space] + Phenylpropanoate [extracellular space] <-> H+ [cytosol] + Phenylpropanoate [cytosol]. 3-phenylpropionate transport via proton symport, reversible, encoded by WP_010944412.1.
Subsystem: Putative Transporters

- ATP + Alpha-D-Ribose 5-phosphate <-> AMP + H+ + 5-Phospho-alpha-D-ribose 1-diphosphate in the cytosol. Phosphoribosylpyrophosphate synthetase (EC 2.7.6.1), encoded by WP_010945436.1.
Subsystem: Histidine metabolism

- L-Glutamate 5-semialdehyde + H2O + NAD+ -> L-Glutamate + 2 H+ + NADH in the cytosol. PUTA3 (EC 1.2.1.88), no gene assigned.
Subsystem: Amino Acid Metabolism

- O2 + Pyridoxine -> Hydrogen peroxide + Pyridoxal in the cytosol. Pyridoxine oxidase (EC 1.4.3.5), encoded by WP_010944257.1.
Subsystem: Vitamin B6 metabolism

- 2 Hydrogen peroxide + Pyridoxamine -> 2 H2O + Ammonium + 0.5 O2 + Pyridoxal in the cytosol. Pyridoxal oxidase (EC 1.4.3.5), encoded by WP_010944257.1.
Subsystem: Pyridoxine Metabolism

- Succinate [cytosol] + Fumarate [extracellular space] <-> Fumarate [cytosol] + Succinate [extracellular space]. Succinate:fumarate antiporter, encoded by WP_010944097.1.
Subsystem: FUM transport

- 4 H+ + 3 NADPH + Sulfite -> 3 H2O + Hydrogen sulfide + 3 NADP+ in the cytosol. Sulfite reductase  NADPH2 (EC 1.8.1.2), encoded by WP_010945733.1.
Subsystem: Phosphate and sulfur

- Hydrogen peroxide + Reduced thioredoxin -> 2 H2O + Oxidized thioredoxin in the cytosol. Hydrogen peroxide reductase (thioredoxin) (EC 1.11.1.16), encoded by (WP_010944361.1 and WP_010945471.1) or (WP_010945471.1 and WP_010945589.1).
Subsystem: Cofactor and Prosthetic Group Metabolism

- L-Threonine -> 2-Oxobutanoate + Ammonium in the cytosol. L-threonine deaminase (EC 4.3.1.19), encoded by WP_010945052.1.
Subsystem: Valine, leucine, and isoleucine metabolism

- H2O + Thiamin -> 4-Amino-5-hydroxymethyl-2-methylpyrimidine + 4-Methyl-5-(2-hydroxyethyl)-thiazole + H+ in the cytosol. Thiaminase (EC 3.5.99.2), no gene assigned.
Subsystem: Thiamine metabolism

- 2-Oxoglutarate + L-Tryptophan <-> L-Glutamate + Indolepyruvate in the cytosol. Tryptophan transaminase (EC 2.6.1.27), encoded by WP_010945474.1.
Subsystem: Tryptophan metabolism